Pathway: Biotin metabolism - Anopheles marshallii
KEGG pathway amrs00780
Organism: Anopheles marshallii (Eukaryotes > Animals > Insects > Diptera)
The steps and any description are KEGG's general ones. This genome's genes are matched to them by orthology.
Only part of this genome's gene assignments is listed here.
Class: Metabolism > Metabolism of cofactors and vitamins

Biotin (vitamin H or vitamin B7) is the essential cofactor of biotin-dependent carboxylases, such as pyruvate carboxylase and acetyl-CoA carboxylase. Mammals cannot synthesize biotin, while in bacteria, fungi, and plants it is synthesized from pimelate thioester through different pathways. In E. coli and many organisms, pimelate thioester is derived from malonyl-ACP. The pathway starts with the methylation to malonyl-ACP methyl ester, followed by the fatty acid chain elongation cycle to form pimeloyl-ACP methyl ester, which is then demethylated to form pimeloyl-ACP. Pimeloyl-ACP is converted to biotin through the final four steps in the biotin bicyclic ring assembly, which are conserved among biotin-producing organisms. In B. subtilis, biotin is derived from pimeloyl-ACP formed by oxidative cleavage of long-chain acyl-ACPs. Some bacteria synthesize biotin from pimeloyl-CoA derived from pimelate. Biotin is covalently attached to biotin-dependent carboxylase by biotin protein ligase, also known as holocarboxylase synthase in mammals, to form an active holocarboxylase. After degradation of the biotinylated carboxylase into biocytin, it is further degraded by biotinidase to release free biotin, which is recycled in holocarboxylase synthesis. Biotin is catabolized by beta-oxidation of the valeric acid side chain or oxidation of sulfur in the heterocyclic ring.

Reactions:
  Malonyl-[acp] methyl ester => 3-Ketoglutaryl-[acp] methyl ester. Malonyl-[acp] methyl ester + Malonyl-[acyl-carrier protein] <=> 3-Ketoglutaryl-[acp] methyl ester + CO2 + Acyl-carrier protein (R10115, EC 2.3.1.179). Catalysed by 3-oxoacyl-[acyl-carrier-protein] synthase II: 128719935.
  Glutaryl-[acp] methyl ester => 3-Ketopimeloyl-[acp] methyl ester. Glutaryl-[acp] methyl ester + Malonyl-[acyl-carrier protein] <=> 3-Ketopimeloyl-[acp] methyl ester + CO2 + Acyl-carrier protein (R10119, EC 2.3.1.179). Catalysed by 3-oxoacyl-[acyl-carrier-protein] synthase II: 128719935.
  Biotin => Biotinyl-5'-AMP. ATP + Biotin <=> Diphosphate + Biotinyl-5'-AMP (R01074, EC 6.3.4.10, 6.3.4.11, 6.3.4.15, 6.3.4.9). Catalysed by biotin---protein ligase: Hcs (128710227).
  Biotinyl-5'-AMP => Holo-[carboxylase]. Biotinyl-5'-AMP + Apo-[carboxylase] <=> AMP + Holo-[carboxylase] (R05145, EC 6.3.4.10, 6.3.4.11, 6.3.4.15, 6.3.4.9). Catalysed by biotin---protein ligase: Hcs.
